D-Glutamine and D-glutamate metabolism in unclassified Erysipelotrichaceae (metagenomic species pangenome msp_0837)
Subsystem of Gut microbiome atlas model msp_0837, a genome-scale metabolic model of unclassified Erysipelotrichaceae (metagenomic species pangenome msp_0837). It holds 4 reactions.
The model file names no subsystems; reactions are grouped by the subsystem or pathway that their identifiers have in BiGG, VMH, KEGG or MetaCyc, so a group may be only a fragment of its pathway.

1. L-Glutamate racemase, EC 5.1.1.3
   L-Glutamate <-> D-Glutamate  (cytosol)

2. UDP-N-acetylmuramoyl-L-alanine:D-glutamate ligase(ADP-forming), EC 6.3.2.9
   ATP + D-Glutamate + UDP-N-acetylmuramoyl-L-alanine -> ADP + Phosphate + H+ + UDP-N-acetylmuramoyl-L-alanyl-D-glutamate  (cytosol)

3. D-Glutamine amidohydrolase, EC 3.5.1.2, 3.5.1.35, 3.5.1.38
   H2O + D-Glutamine -> NH3 + D-Glutamate  (cytosol)

4. UDP-N-acetylmuramate:L-alanine ligase (ADP-forming), EC 6.3.2.8
   ATP + L-Alanine + UDP-MurNAc -> ADP + Phosphate + H+ + UDP-N-acetylmuramoyl-L-alanine  (cytosol)